One subsystem of Path2Models BMID000000140783, a genome-scale metabolic model of Cupriavidus taiwanensis LMG 19424: 5 reactions and 12 genes.
The model assigns no subsystems; reactions are grouped by the KEGG pathway of their KEGG reaction, so a group may be only a fragment of its pathway. Arrows are two-way because the pipeline did not curate directions.

- 2-oxoglutarate + L-phenylalanine ⇌ keto-phenylpyruvate + L-glutamate in the intracellular. L-Phenylalanine:2-oxoglutarate aminotransferase (EC 2.6.1.1, 2.6.1.24, 2.6.1.42, 2.6.1.5, 2.6.1.57, 2.6.1.58, 2.6.1.60, 2.6.1.7, 2.6.1.9), encoded by RALTA_RS05400 or RALTA_RS20070 or hisC or hisC or MetaCyc_GJNE_4114_MONOMER or MetaCyc_GJNE_1118_MONOMER or MetaCyc_GJNE_1495_MONOMER or MetaCyc_GJNE_2335_MONOMER or MetaCyc_GJNE_2481_MONOMER. KEGG R00694.
- pyruvate + L-phenylalanine ⇌ keto-phenylpyruvate + L-alanine zwitterion in the intracellular. L-phenylalanine:pyruvate aminotransferase (EC 2.6.1.58), encoded by hisC or RALTA_RS05400 or hisC or RALTA_RS20070. KEGG R00692.
- H2O + L-lysinium(1+) + NAD(+) ⇌ H(+) + NADH(2-) + NH4(+) + allysine zwitterion in the intracellular. L-Lysine:NAD+ 6-oxidoreductase (deaminating) (EC 1.4.1.18), no gene assigned. KEGG R00446.
- H(+) + H2O + L-1-piperideine-6-carboxylate ⇌ allysine zwitterion in the intracellular. (S)-2-Amino-6-oxohexanoate hydro-lyase (spontaneous) (EC 1.4.1.18), no gene assigned. KEGG R02317.
- NH4(+) + sym-homospermidinium(3+) ⇌ 2 putrescine in the intracellular. putrescine:putrescine 4-aminobutyltransferase (ammonia-forming) (EC 2.5.1.44), encoded by RALTA_RS00045 or RALTA_RS07790 or MetaCyc_GJNE_9_MONOMER or MetaCyc_GJNE_1601_MONOMER. KEGG R00018.

Subsystem: Tropane, piperidine and pyridine alkaloid biosynthesis